AMP biosynthesis via de novo pathway in Ancylomarina salipaludis

Class: Purine metabolism. Proteins placed by automatic annotation (unreviewed entries).

Sub-pathway: AMP from IMP
Step 1 of 2: adenylosuccinate synthase (EC 6.3.4.4). Genes: purA (EO244_01770, A0A4Q1JQJ7)
  IMP + L-aspartate + GTP = N(6)-(1,2-dicarboxyethyl)-AMP + GDP + phosphate + 2 H(+) [RHEA:15753]
Step 2 of 2: adenylosuccinate lyase (EC 4.3.2.2). Genes: EO244_04700 (A0A4Q1JNL6)
  N(6)-(1,2-dicarboxyethyl)-AMP = fumarate + AMP [RHEA:16853]
  (2S)-2-[5-amino-1-(5-phospho-beta-D-ribosyl)imidazole-4-carboxamido]succinate = 5-amino-1-(5-phospho-beta-D-ribosyl)imidazole-4-carboxamide + fumarate [RHEA:23920]
